Organism: Callithrix jacchus

Receptors in cell-cell communication lists:
CSF3R: listed by ConnectomeDB2025; inferred from the human pair; PMID 10364174, 11091218, 16492764

Ligand: ENSCJAG00000017435